Xylan degradation in Colletotrichum simmondsii

Class: Glycan degradation. Proteins placed by automatic annotation (unreviewed entries).

Other members. Genes: CSIM01_02161 (A0A135RZJ7), CSIM01_00963 (A0A135S007), CSIM01_01960 (A0A135SG86), CSIM01_13413 (A0A135SY37), CSIM01_01759 (A0A135T4G9)
